One subsystem of AGORA2 Bacteroides stercoris ERR1203945, a genome-scale metabolic model of Bacteroides stercoris ERR1203945, version 2.01: 47 reactions and 27 genes.

reaction | equation | compartment | EC | gene rule | PMID
2,3-Cyclic UMP 3-nucleotidohydrolase | 2,3-cyclic UMP(1-) + H2O → 3-UMP(2-) + H+ | cytosol | 3.1.4.16 | ERR1203945.contigs.RAST.CDS.1605 | -
2,3-Cyclic CMP 3-nucleotidohydrolase | 2,3-Cyclic CMP + H2O → 3-cmp + H+ | cytosol | 3.1.4.16 | ERR1203945.contigs.RAST.CDS.1605 | -
2,3-Cyclic AMP 3-nucleotidohydrolase | 2,3-Cyclic AMP + H2O → 3-AMP(2-) + H+ | cytosol | 3.1.4.16 | ERR1203945.contigs.RAST.CDS.1605 | -
2,3-Cyclic GMP 3-nucleotidohydrolase | 2,3-Cyclic GMP + H2O → 3-GMP + H+ | cytosol | 3.1.4.16 | ERR1203945.contigs.RAST.CDS.1605 | -
Adenylate Kinase | AMP + ATP ⇌ 2 ADP | cytosol | 2.7.4.3 | ERR1203945.contigs.RAST.CDS.3034 | -
Adenylate Cyclase | ATP → 3,5-cyclic AMP(1-) + Diphosphate | cytosol | 4.6.1.1 | ERR1203945.contigs.RAST.CDS.359 or ERR1203945.contigs.RAST.CDS.359 | -
Adenylosuccinate Synthase | L-aspartate + GTP + IMP → N6-(1,2-Dicarboxyethyl)-AMP + GDP + 2 H+ + phosphate | cytosol | 6.3.4.4 | ERR1203945.contigs.RAST.CDS.299 | -
AMP nucleosidase | AMP + H2O → Adenine + alpha-D-Ribose 5-phosphate | cytosol | 3.2.2.4 | ERR1203945.contigs.RAST.CDS.399 | -
Purine-Nucleoside Phosphorylase (Adenosine) | Adenosine + phosphate ⇌ Adenine + alpha-D-Ribose 1-phosphate | cytosol | 2.4.2.1 | ERR1203945.contigs.RAST.CDS.2398 or ERR1203945.contigs.RAST.CDS.1417 | -
Purine-Nucleoside Phosphorylase (Xanthosine) | phosphate + xanthosine ⇌ alpha-D-Ribose 1-phosphate + Xanthine | cytosol | 2.4.2.-, 2.4.2.1 | ERR1203945.contigs.RAST.CDS.1417 or ERR1203945.contigs.RAST.CDS.2398 | -
3, 5-Bisphosphate Nucleotidase | H2O + adenosine 3,5-bismonophosphate(4-) → AMP + phosphate | cytosol | 3.1.3.7, 3.1.3.97 | ERR1203945.contigs.RAST.CDS.2536 | -
ATPcytidine 5-Phosphotransferase | ATP + Cytidine → ADP + CMP + H+ | cytosol | 2.7.1.213, 2.7.1.48 | ERR1203945.contigs.RAST.CDS.3379 or ERR1203945.contigs.RAST.CDS.1748 | -
cytidine kinase (GTP) | Cytidine + GTP → CMP + GDP + H+ | cytosol | 2.7.1.213, 2.7.1.48 | ERR1203945.contigs.RAST.CDS.3379 or ERR1203945.contigs.RAST.CDS.1748 | -
ITPcytidine 5-phosphotransferase | Cytidine + ITP(3-) → CMP + H+ + IDP(3-) | cytosol | 2.7.4.14 | ERR1203945.contigs.RAST.CDS.2301 or ERR1203945.contigs.RAST.CDS.2247 | -
Cytidylate Kinase (CMP) | ATP + CMP ⇌ ADP + CDP | cytosol | 2.7.4.14, 2.7.4.25 | ERR1203945.contigs.RAST.CDS.2247 or ERR1203945.contigs.RAST.CDS.2301 | -
Cytidylate Kinase (dCMP) | ATP + dCMP ⇌ ADP + dCDP | cytosol | 2.7.4.13, 2.7.4.14, 2.7.4.25 | ERR1203945.contigs.RAST.CDS.2247 or ERR1203945.contigs.RAST.CDS.2301 | -
Deoxyguanylate Kinase (dGMP:ATP) | ATP + dGMP ⇌ ADP + dGDP | cytosol | 2.7.4.12, 2.7.4.13, 2.7.4.8 | ERR1203945.contigs.RAST.CDS.2371 | -
Deoxyuridine Kinase (ATP:Deoxyuridine) | ATP + Deoxyuridine → ADP + dUMP + H+ | cytosol | 2.7.1.145, 2.7.1.21 | ERR1203945.contigs.RAST.CDS.586 | -
Thymidylate Synthase | dUMP + 5,10-Methylenetetrahydrofolate → 7,8-Dihydrofolate + dTMP | cytosol | 2.1.1.45 | ERR1203945.contigs.RAST.CDS.2317 | -
DTMP Kinase | ATP + dTMP → ADP + dTDP | cytosol | 2.7.4.12, 2.7.4.13, 2.7.4.9 | - | -
Nucleoside-Diphosphate Kinase (ATP:dTDP) | ATP + dTDP ⇌ ADP + dTTP | cytosol | 2.7.4.6 | - | -
Deoxyuridine Phosphorylase | Deoxyuridine + phosphate ⇌ 2-Deoxy-D-ribose 1-phosphate + uracil | cytosol | 2.4.2.1, 2.4.2.2, 2.4.2.3, 2.4.2.4 | ERR1203945.contigs.RAST.CDS.1417 or ERR1203945.contigs.RAST.CDS.2398 | -
IMP Dehydrogenase | H2O + IMP + NAD+ → H+ + NADH + Xanthosine 5-phosphate | cytosol | 1.1.1.205 | ERR1203945.contigs.RAST.CDS.116 | -
GMP Synthase | ATP + L-glutamine + H2O + Xanthosine 5-phosphate → AMP + L-glutamate + GMP + 2 H+ + Diphosphate | cytosol | 6.3.5.2 | ERR1203945.contigs.RAST.CDS.3063 | -
Guanylate Kinase (GMP:ATP) | ATP + GMP ⇌ ADP + GDP | cytosol | 2.7.4.8 | ERR1203945.contigs.RAST.CDS.2371 | -
guanylate kinase (GMPdATP) | dATP + GMP ⇌ dADP + GDP | cytosol | 2.7.4.8 | ERR1203945.contigs.RAST.CDS.2371 | -
ATP:AMP Phosphotransferase Ec:2.7.4.11 | ATP + dAMP(2-) ⇌ ADP + dADP | cytosol | 2.7.4.11 | ERR1203945.contigs.RAST.CDS.3034 | -
5-Nucleotidase (GMP) | GMP + H2O → Guanosine + phosphate | cytosol | 3.1.3.5 | ERR1203945.contigs.RAST.CDS.1605 or ERR1203945.contigs.RAST.CDS.165 or ERR1203945.contigs.RAST.CDS.164 | -
5-Nucleotidase (XMP) | H2O + Xanthosine 5-phosphate → phosphate + xanthosine | cytosol | 3.1.3.5 | ERR1203945.contigs.RAST.CDS.1605 or ERR1203945.contigs.RAST.CDS.165 or ERR1203945.contigs.RAST.CDS.164 | -
Nucleoside-Diphosphate Kinase (ATP:GDP) | ATP + GDP ⇌ ADP + GTP | cytosol | 2.7.4.6 | - | -
Nucleoside-Diphosphate Kinase (ATP:UDP) | ATP + UDP ⇌ ADP + UTP | cytosol | 2.7.4.6 | - | -
CTP Synthase (NH3) | ATP + Ammonium + UTP → ADP + CTP + 2 H+ + phosphate | cytosol | 6.3.4.2 | ERR1203945.contigs.RAST.CDS.2654 | -
ribonucleoside-triphosphate reductase (CTP) | CTP + Reduced thioredoxin → dCTP + H2O + Oxidized thioredoxin | cytosol | 1.17.4.2 | ERR1203945.contigs.RAST.CDS.1032 | -
UTPcytidine 5-phosphotransferase | Cytidine + UTP → CMP + H+ + UDP | cytosol | 2.7.1.48 | ERR1203945.contigs.RAST.CDS.3379 or ERR1203945.contigs.RAST.CDS.1748 | -
ribonucleoside-triphosphate reductase (UTP) | Reduced thioredoxin + UTP → dUTP + H2O + Oxidized thioredoxin | cytosol | 1.17.4.2 | ERR1203945.contigs.RAST.CDS.1032 | -
5-Nucleotidase (dAMP) | dAMP(2-) + H2O → 2-deoxyadenosine + phosphate | cytosol | 3.1.3.5, 3.1.3.89 | ERR1203945.contigs.RAST.CDS.165 or ERR1203945.contigs.RAST.CDS.164 or ERR1203945.contigs.RAST.CDS.1605 | -
5-Nucleotidase (AMP) | AMP + H2O → Adenosine + phosphate | cytosol | 3.1.3.5 | ERR1203945.contigs.RAST.CDS.165 or ERR1203945.contigs.RAST.CDS.164 or ERR1203945.contigs.RAST.CDS.1605 | -
5-Nucleotidase (dGMP) | dGMP + H2O → Deoxyguanosine + phosphate | cytosol | 3.1.3.5, 3.1.3.89 | ERR1203945.contigs.RAST.CDS.1605 or ERR1203945.contigs.RAST.CDS.165 or ERR1203945.contigs.RAST.CDS.164 | -
guanosine-3,5-bis(diphosphate) 3-diphosphatase | H2O + Guanosine 3,5-bis(diphosphate) → GDP + Diphosphate | cytosol | 3.1.7.2 | ERR1203945.contigs.RAST.CDS.237 | -
ribonucleoside-triphosphate reductase (ATP) | ATP + Reduced thioredoxin → dATP + H2O + Oxidized thioredoxin | cytosol | 1.17.4.2 | ERR1203945.contigs.RAST.CDS.1032 | -
ribonucleoside-triphosphate reductase (GTP) | GTP + Reduced thioredoxin → dGTP + H2O + Oxidized thioredoxin | cytosol | 1.17.4.2 | ERR1203945.contigs.RAST.CDS.1032 | -
Nucleoside triphosphate tripolyhydrolase | dGTP + H2O → Deoxyguanosine + triphosphate(5-) | cytosol | 3.1.5.1 | ERR1203945.contigs.RAST.CDS.1125 or ERR1203945.contigs.RAST.CDS.3017 | -
adenylate kinase (Inorganic triphosphate) | AMP + triphosphate(5-) ⇌ ADP + Diphosphate | cytosol | 2.7.4.3 | ERR1203945.contigs.RAST.CDS.3034 | -
Sulfate Adenylyltransferase | ATP + H+ + sulfate → 5-adenylyl sulfate(2-) + Diphosphate | cytosol | 2.7.7.4 | ERR1203945.contigs.RAST.CDS.2539 or ERR1203945.contigs.RAST.CDS.2540 | -
Adenylyl-Sulfate Kinase | 5-adenylyl sulfate(2-) + ATP → ADP + H+ + Phosphoadenosine phosphosulfate | cytosol | 2.7.1.25 | ERR1203945.contigs.RAST.CDS.2538 | -
Thymidine Kinase (ATP:Thymidine) | ATP + Thymidine → ADP + dTMP + H+ | cytosol | 2.7.1.145, 2.7.1.21 | ERR1203945.contigs.RAST.CDS.586 | -
uridylate kinase (UMP) | ATP + UMP → ADP + UDP | cytosol | 2.7.4.22 | - | -

Genes: ERR1203945.contigs.RAST.CDS.1605, ERR1203945.contigs.RAST.CDS.3034, ERR1203945.contigs.RAST.CDS.359, ERR1203945.contigs.RAST.CDS.2538, ERR1203945.contigs.RAST.CDS.299, ERR1203945.contigs.RAST.CDS.399, ERR1203945.contigs.RAST.CDS.2536, ERR1203945.contigs.RAST.CDS.2654, ERR1203945.contigs.RAST.CDS.3379, ERR1203945.contigs.RAST.CDS.1748, ERR1203945.contigs.RAST.CDS.2301, ERR1203945.contigs.RAST.CDS.2247, ERR1203945.contigs.RAST.CDS.2371, ERR1203945.contigs.RAST.CDS.586, ERR1203945.contigs.RAST.CDS.1417, ERR1203945.contigs.RAST.CDS.2398, ERR1203945.contigs.RAST.CDS.3063, ERR1203945.contigs.RAST.CDS.116, ERR1203945.contigs.RAST.CDS.165, ERR1203945.contigs.RAST.CDS.164, ERR1203945.contigs.RAST.CDS.1125, ERR1203945.contigs.RAST.CDS.3017, ERR1203945.contigs.RAST.CDS.237, ERR1203945.contigs.RAST.CDS.1032, ERR1203945.contigs.RAST.CDS.2539, ERR1203945.contigs.RAST.CDS.2540, ERR1203945.contigs.RAST.CDS.2317

Subsystem: Nucleotide interconversion